Organism: Vanilla planifolia
Source: MapMan bin assignment (PLAZA 5.0)

Genes assigned to this bin (2):
- HPP92_008940
- HPP92_008928

MapMan bin: RNA biosynthesis > RNA polymerase II-dependent transcription > RNA polymerase-II assembly and nuclear import > nuclear import factor (GPN1/QQT2)
Identifier: 15.3.1.3
Parent bin: RNA biosynthesis > RNA polymerase II-dependent transcription > RNA polymerase-II assembly and nuclear import
